MapMan bin: DNA damage response > nucleotide excision repair (NER) > multi-functional TFIIh complex > core module > subunit SSL2/XPB
Species: Aquilegia oxysepala
Database: MapMan bin assignment (PLAZA 5.0)
Identifier: 14.6.3.2.3
Parent bin: DNA damage response > nucleotide excision repair (NER) > multi-functional TFIIh complex > core module

Genes assigned to this bin (2):
- Aqoxy5G02024
- Aqoxy1G00680
